Regulon: Araip.PB2Q2 targets (part 2 of 2)
Species: Arachis ipaensis
Database: PlantRegMap
Method: promoter scan with the factor's binding motif, no further support

Genes with the motif in their promoter, continued:
Araip.HV2UL, Araip.HVI5H, Araip.HVS8D, Araip.HW618, Araip.HW8E3, Araip.HWJ4T, Araip.HX3N0, Araip.HX6LY, Araip.HX7MP, Araip.HXP6T, Araip.HXR08, Araip.HXS8I, Araip.HXU7B, Araip.HXW9F, Araip.HXX41, Araip.HXY9R, Araip.HXZ5T, Araip.HY5UP, Araip.HY7X8, Araip.HY9IJ, Araip.HYF2W, Araip.HYL6I, Araip.HYS4G, Araip.HYY9H, Araip.I06DN,
Araip.I0CDT, Araip.I0NDZ, Araip.I0NS8, Araip.I0RKL, Araip.I0RMF, Araip.I0V01, Araip.I0VZY, Araip.I0WHP, Araip.I0X2E, Araip.I1716, Araip.I1B5X, Araip.I1C79, Araip.I1CUB, Araip.I1JP3, Araip.I1M4U, Araip.I272C, Araip.I28F8, Araip.I2DE4, Araip.I2QM4, Araip.I2X2E, Araip.I2Y83, Araip.I31NY, Araip.I37ZS, Araip.I3DZV, Araip.I3G54,
Araip.I3LVN, Araip.I4A7U, Araip.I4GZH, Araip.I4QMN, Araip.I4TE1, Araip.I4VBR, Araip.I57SM, Araip.I5EYD, Araip.I5IQS, Araip.I5RQQ, Araip.I5TUP, Araip.I5UTC, Araip.I5W5M, Araip.I60S5, Araip.I6524, Araip.I6ACK, Araip.I6C5W, Araip.I6HFL, Araip.I6R1R, Araip.I6YVE, Araip.I71AR, Araip.I79PD, Araip.I7UCD, Araip.I7XLA, Araip.I7Z34,
Araip.I85AL, Araip.I85MC, Araip.I8DM7, Araip.I8KEW, Araip.I8PZA, Araip.I8S67, Araip.I8TM0, Araip.I8TMF, Araip.I99VF, Araip.I9EXH, Araip.I9IDS, Araip.I9ZB8, Araip.IA0Z7, Araip.IA4XE, Araip.IA5QC, Araip.IAX0I, Araip.IC54M, Araip.IC6BW, Araip.ICG5Y, Araip.ID31G, Araip.ID7EL, Araip.ID9SB, Araip.IDF2B, Araip.IDF7U, Araip.IDZ3P,
Araip.IE0KR, Araip.IE2CE, Araip.IE5FR, Araip.IEQ0L, Araip.IF23W, Araip.IG5LE, Araip.IGJ87, Araip.IH5JS, Araip.IH926, Araip.IHD8T, Araip.IHG6N, Araip.IHI8C, Araip.IHP9I, Araip.II1CF, Araip.II3JM, Araip.IID88, Araip.IJC5B, Araip.IJL9S, Araip.IK3M2, Araip.IK9K9, Araip.IL1I1, Araip.IL4UW, Araip.IM09N, Araip.IM49A, Araip.IM7KC,
Araip.IN01B, Araip.IN8QT, Araip.IN8ZX, Araip.IN9TE, Araip.INF0Z, Araip.ING83, Araip.IP580, Araip.IP7JB, Araip.IPD6U, Araip.IPX7T, Araip.IQ27U, Araip.IQ4XK, Araip.IQY7K, Araip.IR5FI, Araip.IRU52, Araip.IS14J, Araip.IS8W9, Araip.ISL4U, Araip.ISM2C, Araip.IT341, Araip.IT6Z9, Araip.IT9HR, Araip.ITU9Q, Araip.ITY0T, Araip.IU0QF,
Araip.IU6WS, Araip.IUG52, Araip.IUY31, Araip.IV09Y, Araip.IV0AN, Araip.IV1BT, Araip.IV62S, Araip.IV6CJ, Araip.IVE29, Araip.IVP6L, Araip.IVV13, Araip.IWB42, Araip.IWQ35, Araip.IX44P, Araip.IY510, Araip.IY722, Araip.IY8RA, Araip.IYN3P, Araip.J01VA, Araip.J06IE, Araip.J07QT, Araip.J0E3T, Araip.J0KBV, Araip.J0R9C, Araip.J0SSB,
Araip.J1A84, Araip.J1BEP, Araip.J1CX1, Araip.J1IHG, Araip.J215K, Araip.J262V, Araip.J2DSZ, Araip.J2LHI, Araip.J2QGS, Araip.J2WDJ, Araip.J32EY, Araip.J35P9, Araip.J3KIF, Araip.J3Y4W, Araip.J400H, Araip.J4B7N, Araip.J4HI2, Araip.J4NBS, Araip.J5910, Araip.J59GK, Araip.J5DRE, Araip.J5U7Q, Araip.J5V2B, Araip.J5VP6, Araip.J5XK0,
Araip.J64BR, Araip.J6PP8, Araip.J6UW3, Araip.J70SC, Araip.J736G, Araip.J7458, Araip.J7793, Araip.J79NL, Araip.J7EFH, Araip.J7I5Y, Araip.J7LWY, Araip.J7WAX, Araip.J7XBC, Araip.J82IL, Araip.J82UY, Araip.J87TP, Araip.J87V9, Araip.J899Y, Araip.J8BGM, Araip.J8D11, Araip.J8NGV, Araip.J8RHM, Araip.J8TP1, Araip.J8V1R, Araip.J8W35,
Araip.J98CT, Araip.J9YK7, Araip.J9YKA, Araip.JA8PY, Araip.JAA8I, Araip.JAE3N, Araip.JAJ4W, Araip.JB0C4, Araip.JB1PE, Araip.JB2JG, Araip.JB4MA, Araip.JB6HG, Araip.JBD8B, Araip.JBQ86, Araip.JC1WY, Araip.JD0XB, Araip.JD11C, Araip.JD9Q3, Araip.JDZ3W, Araip.JE2NP, Araip.JE9JZ, Araip.JF41K, Araip.JG351, Araip.JG8AN, Araip.JG8H2,
Araip.JG9W3, Araip.JH1AW, Araip.JH5QN, Araip.JH923, Araip.JHQ6H, Araip.JI04L, Araip.JI7QB, Araip.JIA06, Araip.JIB02, Araip.JJ5F2, Araip.JJ633, Araip.JJC85, Araip.JK0PP, Araip.JK6BJ, Araip.JK92J, Araip.JK9NT, Araip.JKQ4I, Araip.JL870, Araip.JLE70, Araip.JLI3V, Araip.JN2ZB, Araip.JN4EG, Araip.JN5MH, Araip.JN6ZR, Araip.JN7ZH,
Araip.JND7E, Araip.JP12S, Araip.JP9IG, Araip.JPK9F, Araip.JPM97, Araip.JQ1G2, Araip.JQ4PF, Araip.JQ6VJ, Araip.JQ709, Araip.JQ9KH, Araip.JQW67, Araip.JR03F, Araip.JR3SU, Araip.JR865, Araip.JR8N9, Araip.JRR2K, Araip.JRV2L, Araip.JS37Z, Araip.JS7X1, Araip.JS9SN, Araip.JSE66, Araip.JSU0J, Araip.JT0U1, Araip.JT7PK, Araip.JT9BC,
Araip.JTI0A, Araip.JU3GD, Araip.JVJ09, Araip.JVL4R, Araip.JVR50, Araip.JW9DM, Araip.JW9MM, Araip.JX0VW, Araip.JX1DN, Araip.JX6GK, Araip.JXH27, Araip.JXN07, Araip.JY4UI, Araip.JY5I9, Araip.JY71G, Araip.JY8IW, Araip.JYD7I, Araip.JYE48, Araip.JZ1K9, Araip.JZ9RN, Araip.K02G8, Araip.K03YI, Araip.K0CYD, Araip.K0HCY, Araip.K0K66,
Araip.K0TQW, Araip.K0ZJI, Araip.K1CZV, Araip.K1DJ5, Araip.K1SAD, Araip.K1SZB, Araip.K1WNQ, Araip.K22F0, Araip.K2L1V, Araip.K2NTQ, Araip.K31DL, Araip.K37HZ, Araip.K3B5R, Araip.K3DD8, Araip.K3T77, Araip.K4DDZ, Araip.K4HRJ, Araip.K4JJT, Araip.K4TAP, Araip.K50GS, Araip.K56RN, Araip.K5C49, Araip.K5CMS, Araip.K5PXE, Araip.K62H2,
Araip.K65JZ, Araip.K6C0S, Araip.K6F7G, Araip.K6HB2, Araip.K6MH0, Araip.K6U61, Araip.K6WV8, Araip.K74WI, Araip.K754F, Araip.K7BDB, Araip.K7F2S, Araip.K7RQS, Araip.K8CUM, Araip.K8LIV, Araip.K8NYK, Araip.K8PJZ, Araip.K8PTD, Araip.K90VM, Araip.K9352, Araip.KA3V7, Araip.KA7I0, Araip.KAU0W, Araip.KBB4W, Araip.KBI39, Araip.KBW2A,
Araip.KCG3E, Araip.KD0LL, Araip.KD1I2, Araip.KD23G, Araip.KD3KX, Araip.KDC0M, Araip.KDG72, Araip.KDI4V, Araip.KEH9S, Araip.KES6C, Araip.KFE2A, Araip.KG67D, Araip.KG8NJ, Araip.KH29R, Araip.KI0WV, Araip.KI3IL, Araip.KJZ02, Araip.KK8YW, Araip.KKN2G, Araip.KKW73, Araip.KL1XX, Araip.KL33S, Araip.KM1KQ, Araip.KMZ8M, Araip.KN052,
Araip.KN8Z5, Araip.KNC8H, Araip.KP2HT, Araip.KPA97, Araip.KPC5J, Araip.KQ6V4, Araip.KQ8YF, Araip.KQ9G3, Araip.KRL84, Araip.KRT2F, Araip.KS37X, Araip.KT2SD, Araip.KTA3I, Araip.KTB45, Araip.KTN2B, Araip.KTR75, Araip.KTY55, Araip.KU37V, Araip.KU3NI, Araip.KU7FX, Araip.KV06V, Araip.KV5EI, Araip.KV5US, Araip.KVK5Q, Araip.KVP0Y,
Araip.KVR5X, Araip.KVV1P, Araip.KW03I, Araip.KW08V, Araip.KW34A, Araip.KW99G, Araip.KX3YK, Araip.KXA47, Araip.KXH96, Araip.KY3KX, Araip.KZ32L, Araip.KZW5B, Araip.L03M8, Araip.L0ILA, Araip.L0SID, Araip.L0TFD, Araip.L0W9L, Araip.L1316, Araip.L153Y, Araip.L1GR6, Araip.L1PEE, Araip.L1TDI, Araip.L20X2, Araip.L25X8, Araip.L28UC,
Araip.L2PGS, Araip.L2R4X, Araip.L3H88, Araip.L3LJP, Araip.L3N8P, Araip.L3SF9, Araip.L4CBU, Araip.L4MLP, Araip.L4SCB, Araip.L4V14, Araip.L52FQ, Araip.L5CJ5, Araip.L5JY1, Araip.L5KQH, Araip.L5PJS, Araip.L5QI4, Araip.L5QLD, Araip.L6AG1, Araip.L6DBS, Araip.L6EEG, Araip.L6IES, Araip.L6IGS, Araip.L6U69, Araip.L6UXW, Araip.L7DKR,
Araip.L7MY1, Araip.L7QCH, Araip.L7T89, Araip.L7V18, Araip.L7WHL, Araip.L7XU7, Araip.L7Y2B, Araip.L7Z6B, Araip.L83F8, Araip.L861Q, Araip.L8E8C, Araip.L8G4T, Araip.L8K4F, Araip.L8VR7, Araip.L8WY1, Araip.L8YHH, Araip.L8Z1N, Araip.L9809, Araip.L9B8E, Araip.L9E6C, Araip.L9HT2, Araip.LA2BG, Araip.LA6RB, Araip.LA8JN, Araip.LAQ79,
Araip.LCC0J, Araip.LCN4A, Araip.LD0GJ, Araip.LD65U, Araip.LD6EM, Araip.LDB2J, Araip.LDR2S, Araip.LE5N3, Araip.LEA9U, Araip.LEK47, Araip.LEP4V, Araip.LGG7C, Araip.LH5JH, Araip.LH5XD, Araip.LHF66, Araip.LHK5J, Araip.LHK78, Araip.LIM6S, Araip.LIR2P, Araip.LIT8I, Araip.LJG5F, Araip.LK4JG, Araip.LK4NN, Araip.LK5X5, Araip.LK644,
Araip.LK7AJ, Araip.LKG7G, Araip.LKW41, Araip.LL1Z0, Araip.LL4QG, Araip.LL7JP, Araip.LL92K, Araip.LL96K, Araip.LLP3C, Araip.LM0M5, Araip.LM8R6, Araip.LN188, Araip.LN1Q8, Araip.LN2F3, Araip.LN51E, Araip.LP41P, Araip.LPE2K, Araip.LPR0E, Araip.LPX0J, Araip.LQ06Q, Araip.LR5ES, Araip.LR8DS, Araip.LRG4I, Araip.LRG7E, Araip.LRV99,
Araip.LS077, Araip.LTH59, Araip.LTW9M, Araip.LU1J2, Araip.LU5RW, Araip.LUM06, Araip.LV4HE, Araip.LV6XR, Araip.LV73G, Araip.LW1XW, Araip.LW6YL, Araip.LWJ5V, Araip.LX528, Araip.LX878, Araip.LX88W, Araip.LY1EK, Araip.LY5QE, Araip.LYI86, Araip.LYX6B, Araip.LYY2P, Araip.LZ33Y, Araip.LZ85S, Araip.M07SY, Araip.M0CWS, Araip.M0UQ9,
Araip.M1BGP, Araip.M1YMA, Araip.M37GK, Araip.M3F1A, Araip.M3JCQ, Araip.M43PI, Araip.M45ZU, Araip.M498N, Araip.M4AD5, Araip.M4D5S, Araip.M4KG4, Araip.M4P5P, Araip.M6JHF, Araip.M6NPA, Araip.M6SSE, Araip.M6X0I, Araip.M7ENY, Araip.M7KM2, Araip.M7NVA, Araip.M7Q29, Araip.M7RY3, Araip.M7SF9, Araip.M87GM, Araip.M93LA, Araip.M9A6G,
Araip.M9S6H, Araip.M9SP4, Araip.M9TCI, Araip.M9UMN, Araip.M9VNK, Araip.M9WMF, Araip.MAA8B, Araip.MAZ6C, Araip.MB2BC, Araip.MB3M2, Araip.MB9CM, Araip.MB9LT, Araip.MC2K9, Araip.MCW46, Araip.MD1VX, Araip.MD5H6, Araip.MD5N8, Araip.MDC0I, Araip.MDG2Y, Araip.MDG57, Araip.MDX9R, Araip.MEZ9T, Araip.MF1I8, Araip.MF9Y9, Araip.MFD2S,
Araip.MFI1B, Araip.MGE63, Araip.MGQ71, Araip.MGW36, Araip.MGZ7D, Araip.MH0GE, Araip.MH65U, Araip.MH8GQ, Araip.MHN7G, Araip.MIN7F, Araip.MIW8P, Araip.MJ3JY, Araip.MJE46, Araip.MJF81, Araip.MK53L, Araip.MKK8M, Araip.MKP94, Araip.ML7HW, Araip.ML8LP, Araip.ML9SJ, Araip.MLK6S, Araip.MLM3Z, Araip.MLW7G, Araip.MM7JP, Araip.MMB4Q,
Araip.MMC70, Araip.MMG8G, Araip.MN2DD, Araip.MP4SQ, Araip.MQ9VE, Araip.MQI8S, Araip.MR3VC, Araip.MR79R, Araip.MR9E7, Araip.MRY1N, Araip.MTE3Z, Araip.MU39B, Araip.MU50Y, Araip.MU6N1, Araip.MUA1X, Araip.MW3CX, Araip.MWE01, Araip.MWX33, Araip.MX0E0, Araip.MXB3B, Araip.MXD2U, Araip.MXV6P, Araip.MY2WL, Araip.MY4P5, Araip.MY4SP,
Araip.MZZ92, Araip.N03NA, Araip.N06CN, Araip.N09DG, Araip.N0DQ0, Araip.N0EQW, Araip.N0GTV, Araip.N0J2H, Araip.N0KBQ, Araip.N0ST0, Araip.N0VUF, Araip.N0Z6R, Araip.N1DBE, Araip.N1JNC, Araip.N1L4J, Araip.N20IE, Araip.N2I6Z, Araip.N2IYE, Araip.N2N62, Araip.N2NX2, Araip.N2RMA, Araip.N2RSK, Araip.N2T8W, Araip.N2ZEF, Araip.N3BQC,
Araip.N3G6M, Araip.N3HEG, Araip.N3LVC, Araip.N3LVV, Araip.N3PPE, Araip.N3T4L, Araip.N3W5S, Araip.N44GA, Araip.N4FNI, Araip.N4LU6, Araip.N4MUW, Araip.N4RJ5, Araip.N4SBU, Araip.N54TA, Araip.N5PZ4, Araip.N68W5, Araip.N6CRE, Araip.N6N7A, Araip.N7CHL, Araip.N7GAW, Araip.N7RGK, Araip.N7W52, Araip.N80ID, Araip.N8BN3, Araip.N8F5H,
Araip.N8J8H, Araip.N8WMF, Araip.N92ZX, Araip.N9764, Araip.N9GVK, Araip.N9ZZQ, Araip.NB5U6, Araip.NB6VC, Araip.NBA78, Araip.NBN2T, Araip.NCA4A, Araip.ND1CY, Araip.NDC5N, Araip.NE6Z9, Araip.NEJ8B, Araip.NEM0P, Araip.NF2DP, Araip.NG4UX, Araip.NG9G9, Araip.NGQ0A, Araip.NGS4U, Araip.NH0MF, Araip.NH2EH, Araip.NI3BX, Araip.NI8G1,
Araip.NJ6M2, Araip.NL2P7, Araip.NLH93, Araip.NME8Q, Araip.NMK92, Araip.NN0C8, Araip.NN4C8, Araip.NNJ4A, Araip.NP2N9, Araip.NP2VV, Araip.NP5CT, Araip.NPM90, Araip.NPQ3A, Araip.NPU4T, Araip.NQ6IF, Araip.NQ704, Araip.NQG7X, Araip.NR5B5, Araip.NR5KZ, Araip.NRM5G, Araip.NS96G, Araip.NT6TK, Araip.NT8KP, Araip.NUB09, Araip.NUI92,
Araip.NV9VZ, Araip.NVW8J, Araip.NW94S, Araip.NWS2E, Araip.NWV62, Araip.NX054, Araip.NXK65, Araip.NXX37, Araip.NY0KL, Araip.NYC0D, Araip.NYM6Q, Araip.NYR45, Araip.NYT7M, Araip.NZ3KL, Araip.NZ5TE, Araip.NZG3T, Araip.P02VM, Araip.P08LA, Araip.P0E59, Araip.P0HDP, Araip.P0JZP, Araip.P0LDQ, Araip.P0MCW, Araip.P0W0R, Araip.P152R,
Araip.P1JWX, Araip.P1R9H, Araip.P20NI, Araip.P2A3Z, Araip.P2XSS, Araip.P307S, Araip.P31AE, Araip.P32J8, Araip.P34DN, Araip.P34Y4, Araip.P367Q, Araip.P38YN, Araip.P3CAI, Araip.P3DZD, Araip.P3TPX, Araip.P3UEF, Araip.P423B, Araip.P436H, Araip.P458B, Araip.P48A4, Araip.P48HV, Araip.P4KQP, Araip.P4TWL, Araip.P4UU9, Araip.P4UUT,
Araip.P55C3, Araip.P56IG, Araip.P5I6R, Araip.P5MA9, Araip.P5QZT, Araip.P64B2, Araip.P65HX, Araip.P6D1W, Araip.P6J54, Araip.P6MBI, Araip.P6WJC, Araip.P79SS, Araip.P7G4I, Araip.P7KNR, Araip.P7R3R, Araip.P7UI6, Araip.P7UUP, Araip.P7XGH, Araip.P87L9, Araip.P89J0, Araip.P89N6, Araip.P8AWV, Araip.P8G5K, Araip.P8P9N, Araip.P8PG3,
Araip.P8QST, Araip.P8SRT, Araip.P8XPQ, Araip.P90R5, Araip.P90X5, Araip.P9G61, Araip.P9GRX, Araip.P9NAH, Araip.P9U66, Araip.PA2TQ, Araip.PBJ97, Araip.PBK8S, Araip.PBV3R, Araip.PCB4M, Araip.PCR0L, Araip.PD3JH, Araip.PD40Z, Araip.PE3Y1, Araip.PE7UC, Araip.PEG4V, Araip.PEP57, Araip.PF1MQ, Araip.PF40R, Araip.PF8K2, Araip.PFR27,
Araip.PG020, Araip.PG39S, Araip.PG4ID, Araip.PG50R, Araip.PG6NQ, Araip.PH1Q4, Araip.PH2FC, Araip.PH76I, Araip.PH9HC, Araip.PHQ92, Araip.PI6A4, Araip.PIP5Q, Araip.PIW91, Araip.PJ399, Araip.PJ6F5, Araip.PJS9A, Araip.PKP01, Araip.PL5HS, Araip.PLB46, Araip.PM5VR, Araip.PM79Q, Araip.PN75Z, Araip.PN8V4, Araip.PP2EC, Araip.PQ1FS,
Araip.PQ8UZ, Araip.PR0RR, Araip.PR65P, Araip.PRI0M, Araip.PRJ1L, Araip.PRZ9J, Araip.PS0KV, Araip.PS29Z, Araip.PS30M, Araip.PS43L, Araip.PT80T, Araip.PTC52, Araip.PTY19, Araip.PU20G, Araip.PU2CP, Araip.PU48P, Araip.PU5EV, Araip.PU762, Araip.PUC4K, Araip.PV4IE, Araip.PV72A, Araip.PW1FZ, Araip.PW1N3, Araip.PW452, Araip.PW588,
Araip.PW6DF, Araip.PWG6V, Araip.PX6UV, Araip.PXS4I, Araip.PYU91, Araip.PYV4S, Araip.PZ9H4, Araip.PZU1E, Araip.Q07WN, Araip.Q083N, Araip.Q0SP8, Araip.Q0YSD, Araip.Q10LZ, Araip.Q11N9, Araip.Q17FZ, Araip.Q1BEW, Araip.Q1BR2, Araip.Q1N0Z, Araip.Q1XVU, Araip.Q22J4, Araip.Q27FJ, Araip.Q2ABJ, Araip.Q2E53, Araip.Q2F4W, Araip.Q2HEE,
Araip.Q2IG0, Araip.Q2JEB, Araip.Q2JPR, Araip.Q2RUX, Araip.Q346I, Araip.Q34LR, Araip.Q37BC, Araip.Q38L7, Araip.Q39I8, Araip.Q3CU1, Araip.Q3EAK, Araip.Q3F5T, Araip.Q3H82, Araip.Q3MUX, Araip.Q42SH, Araip.Q461X, Araip.Q4EUQ, Araip.Q4YAV, Araip.Q5431, Araip.Q55IR, Araip.Q57XX, Araip.Q58BJ, Araip.Q5ISX, Araip.Q5JTW, Araip.Q5L8G,
Araip.Q60T9, Araip.Q655H, Araip.Q6ALA, Araip.Q6IHV, Araip.Q6R0G, Araip.Q6R65, Araip.Q6XIT, Araip.Q720A, Araip.Q76UC, Araip.Q7CA9, Araip.Q7F6I, Araip.Q7UQ7, Araip.Q84YK, Araip.Q8LFT, Araip.Q8NMR, Araip.Q95VT, Araip.Q97Y0, Araip.Q99P5, Araip.Q9AXS, Araip.Q9FKC, Araip.Q9TXG, Araip.QA40C, Araip.QA4T6, Araip.QAK0G, Araip.QAX35,
Araip.QB1YM, Araip.QC09Z, Araip.QC3DU, Araip.QC4K0, Araip.QDR3M, Araip.QE1HM, Araip.QF21H, Araip.QF3KN, Araip.QF6DW, Araip.QF82S, Araip.QFB9G, Araip.QHS2D, Araip.QI8AG, Araip.QIV9F, Araip.QJ4MM, Araip.QJ6DW, Araip.QJ7G3, Araip.QJ8TK, Araip.QK1BG, Araip.QK4T6, Araip.QK8JP, Araip.QKJ91, Araip.QL2G4, Araip.QL2KR, Araip.QLB39,
Araip.QMS45, Araip.QMW41, Araip.QNM9K, Araip.QP2XD, Araip.QP3G4, Araip.QPF43, Araip.QQ1MJ, Araip.QQ6TH, Araip.QQ7FB, Araip.QQY5R, Araip.QR2Y2, Araip.QR73J, Araip.QR7NH, Araip.QR8DQ, Araip.QRJ4E, Araip.QRM5F, Araip.QSW9C, Araip.QT426, Araip.QT7TP, Araip.QT8AM, Araip.QTI1N, Araip.QTU2G, Araip.QU9GX, Araip.QUS4P, Araip.QUV9X,
Araip.QUZ7L, Araip.QV08P, Araip.QV2XR, Araip.QV2XV, Araip.QVM0D, Araip.QW92Z, Araip.QX2G3, Araip.QX3BP, Araip.QX3XQ, Araip.QX834, Araip.QXG88, Araip.QXZ7K, Araip.QY1X6, Araip.QY9XJ, Araip.QZ033, Araip.QZ9JJ, Araip.R006S, Araip.R00AX, Araip.R06WH, Araip.R0HQ6, Araip.R0QS3, Araip.R14UD, Araip.R182L, Araip.R1GHV, Araip.R1MQB,
Araip.R1PJ9, Araip.R1QQF, Araip.R1QSY, Araip.R2BZI, Araip.R2KG3, Araip.R2KK0, Araip.R2KUU, Araip.R2N2C, Araip.R2SZJ, Araip.R2VR0, Araip.R337E, Araip.R34A5, Araip.R34I7, Araip.R36GL, Araip.R3DCX, Araip.R3EM1, Araip.R3LNH, Araip.R3N8M, Araip.R3RHI, Araip.R4I7B, Araip.R4L22, Araip.R4T1C, Araip.R4W84, Araip.R51CV, Araip.R54U3,
Araip.R56PS, Araip.R5FYB, Araip.R5PNL, Araip.R5VF3, Araip.R66H9, Araip.R67NZ, Araip.R6H4D, Araip.R6M68, Araip.R6MLU, Araip.R6T7K, Araip.R72C5, Araip.R7APW, Araip.R7G82, Araip.R7MQK, Araip.R7R05, Araip.R7T2B, Araip.R86UC, Araip.R86Y3, Araip.R870C, Araip.R88Z4, Araip.R8FCB, Araip.R8H9W, Araip.R8KQ6, Araip.R8M5X, Araip.R8QPG,
Araip.R8VZC, Araip.R966Q, Araip.R96TM, Araip.R9899, Araip.R9VHK, Araip.R9Y6Y, Araip.RAY0V, Araip.RB3EK, Araip.RC5I3, Araip.RC9RM, Araip.RCC8J, Araip.RCN2M, Araip.RD2P3, Araip.RDA4Z, Araip.RDX4A, Araip.RE6G3, Araip.RE8JQ, Araip.RE9N7, Araip.REE5X, Araip.REG40, Araip.RG4Q1, Araip.RG64D, Araip.RG8J9, Araip.RGK4C, Araip.RGM9H,
Araip.RGT87, Araip.RI4CM, Araip.RID67, Araip.RIG0T, Araip.RJ07Z, Araip.RJ6GF, Araip.RJJ5V, Araip.RK5WX, Araip.RK9WS, Araip.RKF59, Araip.RL1DN, Araip.RL3D3, Araip.RL5KC, Araip.RLP88, Araip.RLW6Z, Araip.RM7C3, Araip.RME2N, Araip.RMK33, Araip.RMU5T, Araip.RN02Z, Araip.RN2RB, Araip.RPL3I, Araip.RPL4T, Araip.RPP7Y, Araip.RQ6E9,
Araip.RQV81, Araip.RR1YI, Araip.RR209, Araip.RRH7G, Araip.RS4E7, Araip.RT6FK, Araip.RTJ8L, Araip.RTT76, Araip.RU2WF, Araip.RUD4I, Araip.RUQ6N, Araip.RV06T, Araip.RV6IE, Araip.RV7I5, Araip.RVJ8S, Araip.RVY58, Araip.RW4VT, Araip.RW7RF, Araip.RWJ5V, Araip.RWP2N, Araip.RWY0R, Araip.RX0KJ, Araip.RX5RL, Araip.RY956, Araip.RYF1B,
Araip.RYM7Z, Araip.RYN1Z, Araip.RYT6F, Araip.RYZ75, Araip.RZ4YD, Araip.RZ756, Araip.S09YC, Araip.S0EN6, Araip.S0T1A, Araip.S0TFW, Araip.S13M1, Araip.S13N8, Araip.S153W, Araip.S1NUT, Araip.S1RHU, Araip.S1T39, Araip.S1VGF, Araip.S25SS, Araip.S2G3B, Araip.S2H6G, Araip.S2IXN, Araip.S2KWM, Araip.S2MZB, Araip.S2QEB, Araip.S2TBM,
Araip.S39GR, Araip.S3ANE, Araip.S3B1Z, Araip.S3J3P, Araip.S3L8D, Araip.S3M1C, Araip.S3SMK, Araip.S3VDQ, Araip.S420P, Araip.S4GGT, Araip.S4KVV, Araip.S4N03, Araip.S4TMD, Araip.S4ZEH, Araip.S52ED, Araip.S5590, Araip.S5A8A, Araip.S5CA7, Araip.S5GVB, Araip.S5JIX, Araip.S5MPL, Araip.S5QSK, Araip.S5S44, Araip.S5YU2, Araip.S60EP,
Araip.S60H7, Araip.S69I6, Araip.S6A4N, Araip.S6LSH, Araip.S6XA0, Araip.S75SQ, Araip.S7B4Z, Araip.S7FT5, Araip.S7I3J, Araip.S896R, Araip.S8T2N, Araip.S8YPW, Araip.S8ZYE, Araip.S8ZYY, Araip.S95J4, Araip.S9FRK, Araip.S9L2E, Araip.S9NC2, Araip.S9QLE, Araip.SA484, Araip.SA4AT, Araip.SAJ9N, Araip.SAL9A, Araip.SB8SB, Araip.SBC75,
Araip.SBM15, Araip.SBY7I, Araip.SC1T4, Araip.SCT8D, Araip.SD2YD, Araip.SD4P3, Araip.SD4UW, Araip.SD5P6, Araip.SD6FV, Araip.SD89T, Araip.SDT9P, Araip.SE9XW, Araip.SEJ0X, Araip.SF3ME, Araip.SF964, Araip.SFU2A, Araip.SG3VK, Araip.SH072, Araip.SH76S, Araip.SHD8S, Araip.SHF9D, Araip.SI1ZK, Araip.SI55I, Araip.SI5FX, Araip.SI9K6,
Araip.SIG08, Araip.SIG45, Araip.SJ1WA, Araip.SJB3E, Araip.SJE6C, Araip.SJG93, Araip.SKH2V, Araip.SKT5W, Araip.SL8TB, Araip.SLU04, Araip.SM08A, Araip.SM4TB, Araip.SMI4I, Araip.SN28B, Araip.SP0SM, Araip.SP69J, Araip.SPI6Z, Araip.SPY3R, Araip.SQ062, Araip.SR3J8, Araip.SR57X, Araip.SRA93, Araip.SRQ4Z, Araip.SRQ5U, Araip.SRX3G,
Araip.SS61C, Araip.SS6CJ, Araip.SS8AF, Araip.SSB2A, Araip.ST14H, Araip.SU0ZJ, Araip.SU3PS, Araip.SUY4X, Araip.SW0VG, Araip.SW1MJ, Araip.SWJ2N, Araip.SX16H, Araip.SX8UV, Araip.SX9VK, Araip.SXR8P, Araip.SXR8U, Araip.SY40D, Araip.SZ0NQ, Araip.SZ63C, Araip.SZ7Q5, Araip.SZ9NZ, Araip.SZC7C, Araip.T0HC2, Araip.T0ILT, Araip.T11TI,
Araip.T11WV, Araip.T16S7, Araip.T17TA, Araip.T1M6D, Araip.T1NKW, Araip.T1T8F, Araip.T1WVL, Araip.T21AJ, Araip.T22BQ, Araip.T2D4X, Araip.T2JPC, Araip.T2PUN, Araip.T2U6U, Araip.T2VSF, Araip.T3636, Araip.T3LUX, Araip.T4ATQ, Araip.T4FCA, Araip.T4IG6, Araip.T4J1X, Araip.T4PX0, Araip.T587R, Araip.T5EWY, Araip.T5WNM, Araip.T5YYS,
Araip.T5Z6Z, Araip.T62CA, Araip.T62PH, Araip.T65W7, Araip.T66PS, Araip.T6AGV, Araip.T6RT3, Araip.T7036, Araip.T71DJ, Araip.T7BVH, Araip.T7F9A, Araip.T7I1X, Araip.T7KEI, Araip.T7YD7, Araip.T89X7, Araip.T8GFR, Araip.T8K38, Araip.T907T, Araip.T9C3C, Araip.T9DPL, Araip.T9GS8, Araip.T9IV7, Araip.T9J4F, Araip.T9L48, Araip.T9WU6,
Araip.T9ZJW, Araip.T9ZZ1, Araip.TA2HQ, Araip.TA91T, Araip.TA96T, Araip.TA9B3, Araip.TAW9E, Araip.TB3VB, Araip.TB4C1, Araip.TBJ7G, Araip.TBR7A, Araip.TC8XG, Araip.TC95B, Araip.TCP12, Araip.TCQ11, Araip.TD549, Araip.TE8Q1, Araip.TE92A, Araip.TF3XU, Araip.TF4DI, Araip.TF4MJ, Araip.TFB0E, Araip.TFX5Y, Araip.TG4KH, Araip.TGJ1H,
Araip.TGR6W, Araip.TGY5S, Araip.TH463, Araip.TH4WF, Araip.TH8PD, Araip.TH9KW, Araip.THH98, Araip.THJ4F, Araip.TI2QU, Araip.TI4SH, Araip.TI8TW, Araip.TI9DK, Araip.TIN74, Araip.TL0B5, Araip.TL6DI, Araip.TL6I6, Araip.TL8KH, Araip.TLQ46, Araip.TLY67, Araip.TM4G5, Araip.TM6YJ, Araip.TME8J, Araip.TN563, Araip.TN5LP, Araip.TP226,
Araip.TQ173, Araip.TQ37A, Araip.TQ3UR, Araip.TQ565, Araip.TR3Q1, Araip.TS829, Araip.TSM4K, Araip.TTH1U, Araip.TTM7J, Araip.TU273, Araip.TUA24, Araip.TUL3I, Araip.TUV11, Araip.TUY4W, Araip.TV5CN, Araip.TV6NN, Araip.TV7P9, Araip.TVN8Z, Araip.TW5KS, Araip.TWL6Y, Araip.TYE0Z, Araip.TYI8J, Araip.TYL6Q, Araip.TYZ14, Araip.TZ0PA,
Araip.TZ97W, Araip.TZ9C1, Araip.TZP3M, Araip.TZV58, Araip.U0W6U, Araip.U15G0, Araip.U1DYB, Araip.U1IEA, Araip.U1K2F, Araip.U1PIY, Araip.U20S9, Araip.U26LB, Araip.U2A53, Araip.U2B8S, Araip.U2LLP, Araip.U2YH3, Araip.U3EQS, Araip.U3JRJ, Araip.U3R1R, Araip.U3UAP, Araip.U46FT, Araip.U473Y, Araip.U4P9E, Araip.U4Z8Q, Araip.U59JY,
Araip.U5I4Z, Araip.U5NKT, Araip.U5TCM, Araip.U71AB, Araip.U7E4D, Araip.U7E6I, Araip.U7IME, Araip.U8J2Y, Araip.U8MRA, Araip.U8TZA, Araip.U8UTV, Araip.U98N4, Araip.U9KHW, Araip.U9L4N, Araip.U9N1U, Araip.U9P84, Araip.U9YQ5, Araip.UA25L, Araip.UA2C6, Araip.UA8HS, Araip.UAD9A, Araip.UAJ2D, Araip.UAX0Q, Araip.UB1TB, Araip.UB685,
Araip.UC3Z2, Araip.UC7G4, Araip.UCQ8I, Araip.UD5FE, Araip.UD8YW, Araip.UDC3Q, Araip.UDC6V, Araip.UDU9G, Araip.UE0CZ, Araip.UE83U, Araip.UE90X, Araip.UEG37, Araip.UFF7H, Araip.UFQ3N, Araip.UGA40, Araip.UGL36, Araip.UGX7I, Araip.UGY6I, Araip.UH5JT, Araip.UHJ6H, Araip.UI1ED, Araip.UIC3N, Araip.UIW35, Araip.UJ8LG, Araip.UJ98C,
Araip.UK6JB, Araip.UK95H, Araip.UK98N, Araip.UKK17, Araip.UKM5Q, Araip.ULJ7K, Araip.UM5IV, Araip.UM9DW, Araip.UMX21, Araip.UNH79, Araip.UP1EH, Araip.UP653, Araip.UPC07, Araip.UPP50, Araip.UPW51, Araip.UQ1DM, Araip.UQ44M, Araip.UQ4SY, Araip.UQ5NH, Araip.UR33Y, Araip.UR4RW, Araip.US23B, Araip.US3ES, Araip.USZ9P, Araip.UT1GL,
Araip.UTP62, Araip.UU7KH, Araip.UUB38, Araip.UV2PE, Araip.UV55D, Araip.UV61I, Araip.UY4GC, Araip.UYL8S, Araip.UZ11J, Araip.UZ48U, Araip.UZ5UV, Araip.V0986, Araip.V09WE, Araip.V0HHM, Araip.V0HZZ, Araip.V0N49, Araip.V0Q01, Araip.V0QDT, Araip.V0W00, Araip.V0WP4, Araip.V16E1, Araip.V1CQ7, Araip.V1FQK, Araip.V1JSA, Araip.V1MRT,
Araip.V1PYY, Araip.V1SVU, Araip.V1ZLL, Araip.V22J9, Araip.V22QS, Araip.V23ZE, Araip.V26H1, Araip.V27GP, Araip.V2AV9, Araip.V2F19, Araip.V2GHP, Araip.V2N95, Araip.V2QC7, Araip.V2RJA, Araip.V2S44, Araip.V2W5P, Araip.V2YLR, Araip.V2Z33, Araip.V3674, Araip.V37LB, Araip.V3BC8, Araip.V3CT2, Araip.V3F71, Araip.V3KD6, Araip.V3NDH,
Araip.V3Q8Q, Araip.V4D1L, Araip.V4E0F, Araip.V4FAZ, Araip.V4KYR, Araip.V4SPV, Araip.V5FD4, Araip.V5VAM, Araip.V5W4F, Araip.V5XRP, Araip.V68WP, Araip.V6F8I, Araip.V6GGV, Araip.V6GJM, Araip.V6H20, Araip.V6HHH, Araip.V6X3Y, Araip.V6XPZ, Araip.V6ZHI, Araip.V75FF, Araip.V78AG, Araip.V7X1B, Araip.V88IF, Araip.V88QY, Araip.V8DUY,
Araip.V8FQ3, Araip.V8GIW, Araip.V8K8B, Araip.V8W8X, Araip.V8WFA, Araip.V8XV6, Araip.V8ZVR, Araip.V932K, Araip.V969H, Araip.V9LL2, Araip.V9N10, Araip.V9W0G, Araip.VA0EM, Araip.VA3R7, Araip.VA7HF, Araip.VA90H, Araip.VAD3A, Araip.VB5GM, Araip.VBR90, Araip.VBT71, Araip.VC3HU, Araip.VD076, Araip.VD7UF, Araip.VDB1M, Araip.VE0EE,
Araip.VE1A8, Araip.VE8UD, Araip.VEX1J, Araip.VF11V, Araip.VF6UI, Araip.VFJ4E, Araip.VFX6B, Araip.VG2TJ, Araip.VG3KL, Araip.VGI4E, Araip.VH64W, Araip.VH74R, Araip.VHN6L, Araip.VI27K, Araip.VI2BV, Araip.VIE9M, Araip.VJ1G3, Araip.VJ3PY, Araip.VJ47E, Araip.VJ4A8, Araip.VJN1S, Araip.VK60G, Araip.VK6J8, Araip.VK84T, Araip.VL48N,
Araip.VLM2P, Araip.VLT55, Araip.VM0ZL, Araip.VMH3J, Araip.VMU4Q, Araip.VN0A4, Araip.VN7CM, Araip.VP2HF, Araip.VP3E2, Araip.VP6D2, Araip.VPV02, Araip.VQ2MK, Araip.VQ371, Araip.VQH1V, Araip.VR3JZ, Araip.VR4NX, Araip.VR6JI, Araip.VRR30, Araip.VRW97, Araip.VRX0G, Araip.VS3LK, Araip.VT2PQ, Araip.VTG7Z, Araip.VTP32, Araip.VU14U,
Araip.VU25P, Araip.VU3PC, Araip.VV00M, Araip.VV17U, Araip.VVF66, Araip.VW2EE, Araip.VWG1D, Araip.VWQ90, Araip.VWW6N, Araip.VX3FG, Araip.VX3RH, Araip.VX60S, Araip.VXN6M, Araip.VXP95, Araip.VZW7E, Araip.W027Q, Araip.W059U, Araip.W0AVN, Araip.W0CFB, Araip.W0K3G, Araip.W0P0Q, Araip.W1B6L, Araip.W1HNL, Araip.W1ZNR, Araip.W254S,
Araip.W2FAF, Araip.W2PG4, Araip.W2QM3, Araip.W2R6A, Araip.W2VCR, Araip.W2Y6S, Araip.W2ZQE, Araip.W32D6, Araip.W3KQY, Araip.W3PJ9, Araip.W3QGE, Araip.W42KI, Araip.W469B, Araip.W46SJ, Araip.W4DNX, Araip.W4F03, Araip.W4IRS, Araip.W4RXR, Araip.W4ZBQ, Araip.W5573, Araip.W59ZN, Araip.W5A5B, Araip.W5GFH, Araip.W5NDF, Araip.W5ZI5,
Araip.W60W5, Araip.W689W, Araip.W694W, Araip.W6AR2, Araip.W6DN5, Araip.W6HCI, Araip.W6HJ2, Araip.W6IZX, Araip.W6L7F, Araip.W6PBK, Araip.W6TLM, Araip.W6ZNJ, Araip.W7HLW, Araip.W7PF8, Araip.W7Q56, Araip.W7R8X, Araip.W84CL, Araip.W8HBY, Araip.W8KP6, Araip.W8NIY, Araip.W8Y03, Araip.W8ZW4, Araip.W926H, Araip.W92QP, Araip.W94MZ,
Araip.W9BA5, Araip.W9Q62, Araip.WA7Y0, Araip.WAS0J, Araip.WB0AG, Araip.WB7IL, Araip.WBA01, Araip.WC0WL, Araip.WC34V, Araip.WCN7X, Araip.WCW1M, Araip.WD0AG, Araip.WDK63, Araip.WDM3F, Araip.WDW4R, Araip.WE528, Araip.WEQ20, Araip.WEV6I, Araip.WEZ1Z, Araip.WF303, Araip.WF8NV, Araip.WG5H4, Araip.WG7TH, Araip.WGC44, Araip.WGJ8N,
Araip.WGQ93, Araip.WH0MC, Araip.WH1S2, Araip.WHS59, Araip.WI17V, Araip.WI34W, Araip.WI51C, Araip.WIT4E, Araip.WIZ1M, Araip.WJ0C8, Araip.WJ4AY, Araip.WJ7SC, Araip.WJB94, Araip.WJC4C, Araip.WJP56, Araip.WJX5E, Araip.WK2XK, Araip.WKJ1H, Araip.WLL04, Araip.WLV74, Araip.WMV7A, Araip.WMZ64, Araip.WNV2C, Araip.WQ6JF, Araip.WS6S0,
Araip.WT3G8, Araip.WT5FY, Araip.WT898, Araip.WTN7U, Araip.WU7FZ, Araip.WV24P, Araip.WVF03, Araip.WVH6X, Araip.WVS7I, Araip.WVU2E, Araip.WVV8T, Araip.WW2W4, Araip.WW83V, Araip.WWE5Q, Araip.WWI38, Araip.WWK4F, Araip.WX2AU, Araip.WX47X, Araip.WXB7T, Araip.WXF1U, Araip.WY0N3, Araip.WY8S1, Araip.WYM3Y, Araip.WYU3G, Araip.WZ31P,
Araip.WZ813, Araip.X04AD, Araip.X06MA, Araip.X09HZ, Araip.X0A7H, Araip.X0B2V, Araip.X0HMS, Araip.X0K65, Araip.X0PQ9, Araip.X0VHR, Araip.X11II, Araip.X1NBE, Araip.X1QQ9, Araip.X23RY, Araip.X2AP6, Araip.X2PC8, Araip.X30UY, Araip.X32GX, Araip.X333R, Araip.X3830, Araip.X38MK, Araip.X3I39, Araip.X3S5Z, Araip.X40X6, Araip.X44PT,
Araip.X44XR, Araip.X496W, Araip.X4GNJ, Araip.X4ICR, Araip.X4M23, Araip.X4NJB, Araip.X4RRJ, Araip.X52X0, Araip.X547G, Araip.X56Z8, Araip.X57F0, Araip.X5M5G, Araip.X5Q84, Araip.X6683, Araip.X66EN, Araip.X67MZ, Araip.X6A5P, Araip.X6F7N, Araip.X6JCD, Araip.X6N1U, Araip.X715D, Araip.X784U, Araip.X7I64, Araip.X7IN2, Araip.X7U4U,
Araip.X7ZNJ, Araip.X82QP, Araip.X85P0, Araip.X8ITF, Araip.X8JMI, Araip.X8TW3, Araip.X9SW8, Araip.X9UBM, Araip.XA5NF, Araip.XA9ZV, Araip.XB1GI, Araip.XB6R2, Araip.XB7T8, Araip.XC3K1, Araip.XC60F, Araip.XCN0X, Araip.XD1L7, Araip.XD8I2, Araip.XDV2I, Araip.XE1AS, Araip.XE5HE, Araip.XFD5U, Araip.XFU2L, Araip.XG1IC, Araip.XG1QH,
Araip.XG2Y6, Araip.XG71D, Araip.XG933, Araip.XGG8C, Araip.XGY21, Araip.XH35E, Araip.XH87H, Araip.XHJ6W, Araip.XHZ2T, Araip.XI1X3, Araip.XI3RH, Araip.XI66D, Araip.XI7DZ, Araip.XIH72, Araip.XJ7WN, Araip.XJ8ZS, Araip.XK59I, Araip.XM71J, Araip.XMG6F, Araip.XMN4H, Araip.XN0TT, Araip.XN7XG, Araip.XNF5V, Araip.XNS5U, Araip.XP5YM,
Araip.XPE0S, Araip.XQ8B4, Araip.XQ9YQ, Araip.XQS36, Araip.XR0FV, Araip.XR1MP, Araip.XR239, Araip.XR4EF, Araip.XR4VD, Araip.XRF82, Araip.XS0WA, Araip.XS9S4, Araip.XSR47, Araip.XSZ36, Araip.XT8ZN, Araip.XTA56, Araip.XTB20, Araip.XTH1V, Araip.XTK68, Araip.XTQ1Z, Araip.XTW89, Araip.XTY44, Araip.XU51V, Araip.XU8KD, Araip.XUP1F,
Araip.XV3D7, Araip.XV64Q, Araip.XVI7X, Araip.XVL9X, Araip.XVM77, Araip.XVV6S, Araip.XWG83, Araip.XX35V, Araip.XX985, Araip.XXN99, Araip.XY5S3, Araip.XY8ZY, Araip.XYY30, Araip.XZ72K, Araip.XZ8LL, Araip.XZ98F, Araip.XZ9JQ, Araip.Y00ZV, Araip.Y0C4V, Araip.Y0TCW, Araip.Y0YWU, Araip.Y0ZFX, Araip.Y16KP, Araip.Y1BF2, Araip.Y1DMJ,
Araip.Y1FMZ, Araip.Y1P53, Araip.Y1ZA6, Araip.Y1ZJ1, Araip.Y28CH, Araip.Y2DWL, Araip.Y2H1R, Araip.Y2HKR, Araip.Y2JMT, Araip.Y2JZW, Araip.Y2KG3, Araip.Y2N10, Araip.Y2SW3, Araip.Y3A7I, Araip.Y3DYC, Araip.Y3R4K, Araip.Y45KL, Araip.Y462B, Araip.Y4A0E, Araip.Y4R4W, Araip.Y4Z56, Araip.Y561F, Araip.Y5APX, Araip.Y5JHT, Araip.Y5RDD,
Araip.Y66U1, Araip.Y6GWP, Araip.Y6HJP, Araip.Y6IR4, Araip.Y6NXQ, Araip.Y6RP6, Araip.Y6RSY, Araip.Y6U3P, Araip.Y6V6D, Araip.Y6XD1, Araip.Y6Y6Q, Araip.Y6YHV, Araip.Y70EN, Araip.Y73CN, Araip.Y750F, Araip.Y7AG2, Araip.Y7CED, Araip.Y7GW3, Araip.Y7J13, Araip.Y7MTI, Araip.Y7XSD, Araip.Y894W, Araip.Y8KZ0, Araip.Y8Q32, Araip.Y99V1,
Araip.Y99XU, Araip.Y9AN4, Araip.Y9DNT, Araip.Y9DP8, Araip.Y9HE8, Araip.Y9IEH, Araip.Y9MUN, Araip.Y9N8B, Araip.Y9U6T, Araip.Y9WEE, Araip.Y9YA6, Araip.Y9YMZ, Araip.YA3QS, Araip.YBS5U, Araip.YBU40, Araip.YC0K3, Araip.YC14V, Araip.YCV0F, Araip.YCZ21, Araip.YD1CM, Araip.YDW72, Araip.YE7U5, Araip.YE9C6, Araip.YF2HP, Araip.YF2QF,
Araip.YF63Z, Araip.YF64E, Araip.YF8MJ, Araip.YF8PT, Araip.YFG6L, Araip.YG62D, Araip.YG7XP, Araip.YG8BB, Araip.YGP4J, Araip.YHS9D, Araip.YI32S, Araip.YIG64, Araip.YIL0H, Araip.YJ4K8, Araip.YJ5PB, Araip.YJ7TC, Araip.YJC1H, Araip.YK49R, Araip.YK4AX, Araip.YK7C2, Araip.YK85W, Araip.YKJ2J, Araip.YKW8W, Araip.YL02L, Araip.YL5Y5,
Araip.YLK5I, Araip.YM3WQ, Araip.YN0XC, Araip.YN270, Araip.YN96J, Araip.YP690, Araip.YP7Y8, Araip.YPF2X, Araip.YPX45, Araip.YQ59W, Araip.YQI1Y, Araip.YQV6W, Araip.YQW33, Araip.YR17W, Araip.YR6KI, Araip.YRL80, Araip.YRP9S, Araip.YTQ1E, Araip.YTZ7H, Araip.YU12Z, Araip.YV08U, Araip.YV6BB, Araip.YV6NV, Araip.YVU09, Araip.YVY91,
Araip.YWT4G, Araip.YWV0K, Araip.YX11Q, Araip.YX1DI, Araip.YX4JN, Araip.YXC37, Araip.YY0XP, Araip.YY16W, Araip.YYN4N, Araip.YZ7F5, Araip.YZ8FQ, Araip.YZL8Q, Araip.Z00VV, Araip.Z0CZV, Araip.Z0HFB, Araip.Z0L35, Araip.Z1JJD, Araip.Z1KS6, Araip.Z1N03, Araip.Z1QW2, Araip.Z1QYB, Araip.Z28W1, Araip.Z2ASR, Araip.Z2BGS, Araip.Z2LTK,
Araip.Z2MV6, Araip.Z2Q5C, Araip.Z2RR8, Araip.Z2S9D, Araip.Z2W11, Araip.Z2XC8, Araip.Z30YB, Araip.Z32DA, Araip.Z3DDK, Araip.Z3HBF, Araip.Z3TLC, Araip.Z3V7M, Araip.Z3VQJ, Araip.Z3YEK, Araip.Z54HF, Araip.Z5DXR, Araip.Z5HGV, Araip.Z5P8K, Araip.Z5PVT, Araip.Z5UEI, Araip.Z61A6, Araip.Z6494, Araip.Z64SC, Araip.Z6G9I, Araip.Z6RW5,
Araip.Z6TSS, Araip.Z6V79, Araip.Z6Y6I, Araip.Z6YLX, Araip.Z72M9, Araip.Z7RGG, Araip.Z81B5, Araip.Z84HF, Araip.Z8BIE, Araip.Z8IAR, Araip.Z8V0Q, Araip.Z8YJ9, Araip.Z909M, Araip.Z968E, Araip.Z9A08, Araip.Z9C8C, Araip.Z9FN3, Araip.Z9LMA, Araip.Z9NFP, Araip.Z9NWY, Araip.Z9YCY, Araip.ZA694, Araip.ZAK9V, Araip.ZB1UD, Araip.ZB3XA,
Araip.ZBM8Y, Araip.ZBT3K, Araip.ZBT5M, Araip.ZBV71, Araip.ZBY9B, Araip.ZCP67, Araip.ZD3PG, Araip.ZD4VN, Araip.ZD7HE, Araip.ZDD3V, Araip.ZDN39, Araip.ZDP8D, Araip.ZDT9K, Araip.ZE592, Araip.ZE6LR, Araip.ZET1U, Araip.ZG05L, Araip.ZG5HT, Araip.ZGD89, Araip.ZGQ42, Araip.ZGX4A, Araip.ZH07M, Araip.ZH2RC, Araip.ZH58S, Araip.ZH67K,
Araip.ZH9GA, Araip.ZHH6M, Araip.ZHX87, Araip.ZI89S, Araip.ZJU71, Araip.ZKH0K, Araip.ZLU9Z, Araip.ZM1AH, Araip.ZM8UZ, Araip.ZMZ04, Araip.ZN2ML, Araip.ZN4DN, Araip.ZN5NP, Araip.ZN6CK, Araip.ZND2G, Araip.ZNZ27, Araip.ZP9BD, Araip.ZPC3N, Araip.ZQ1CK, Araip.ZQ3CB, Araip.ZQ4EG, Araip.ZQ8KD, Araip.ZQB6E, Araip.ZR2PW, Araip.ZR9MG,
Araip.ZRG8S, Araip.ZRH76, Araip.ZRS0M, Araip.ZS3D5, Araip.ZS4AK, Araip.ZSM85, Araip.ZSU41, Araip.ZU7PK, Araip.ZV22A, Araip.ZV710, Araip.ZV82A, Araip.ZVA57, Araip.ZVI5A, Araip.ZVT0R, Araip.ZVW3Y, Araip.ZW0M0, Araip.ZW47X, Araip.ZW9IZ, Araip.ZWB49, Araip.ZWD56, Araip.ZWF74, Araip.ZWR83, Araip.ZWX37, Araip.ZX54I, Araip.ZX61H,
Araip.ZY11L, Araip.ZY4UN, Araip.ZY568, Araip.ZYL2S, Araip.ZYP3T, Araip.ZZ3SQ, Araip.ZZD46
